RNA biosynthesis > RNA polymerase II-dependent transcription > transcription termination > R-loop removal > plastidial DNA:RNA hybrid helicase (RHON1)
Arabidopsis thaliana, MapMan bin assignment (MapMan store resource 532)

Identifier: 15.3.6.2.4
Parent bin: RNA biosynthesis > RNA polymerase II-dependent transcription > transcription termination > R-loop removal

Genes assigned to this bin (2):
- AT2G31150 (ATP binding / ATPase)
- RHON1 (Rho termination factor)
